Glycerol degradation via glycerol kinase pathway in Halomonas halmophila

Class: Polyol metabolism. Proteins placed by automatic annotation (unreviewed entries).

Sub-pathway: sn-glycerol 3-phosphate from glycerol
Step 1 of 1: glycerol kinase (EC 2.7.1.30). Genes: glpK1 (HHA01_09080, A0A4Y4F471)
  glycerol + ATP = sn-glycerol 3-phosphate + ADP + H(+) [RHEA:21644]
